Peptidoglycan biosynthesis in Arthrobacter woluwensis

Class: Cell wall biogenesis. Proteins placed by automatic annotation (unreviewed entries).

Member: D-alanine--D-alanine ligase (EC 6.3.2.4). Genes: ddl (SAMN04489745_1673, A0A1H4NIJ2)
  2 D-alanine + ATP = D-alanyl-D-alanine + ADP + phosphate + H(+) [RHEA:11224]
Member: UDP-N-acetylmuramate dehydrogenase (EC 1.3.1.98). Genes: murB (SAMN04489745_1152, A0A1H4LX24)
  UDP-N-acetyl-alpha-D-muramate + NADP(+) = UDP-N-acetyl-3-O-(1-carboxyvinyl)-alpha-D-glucosamine + NADPH + H(+) [RHEA:12248]
Member: glutamate racemase (EC 5.1.1.3). Genes: murI (SAMN04489745_1595, A0A1H4N8S7)
  L-glutamate = D-glutamate [RHEA:12813]
Member: UDP-N-acetylmuramoyl-L-alanine--D-glutamate ligase (EC 6.3.2.9). Genes: murD (SAMN04489745_2392, A0A1H4QVA3)
  UDP-N-acetyl-alpha-D-muramoyl-L-alanine + D-glutamate + ATP = UDP-N-acetyl-alpha-D-muramoyl-L-alanyl-D-glutamate + ADP + phosphate + H(+) [RHEA:16429]
Member: UDP-N-acetylglucosamine 1-carboxyvinyltransferase (EC 2.5.1.7). Genes: murA (SAMN04489745_1670, A0A1H4NH61)
  phosphoenolpyruvate + UDP-N-acetyl-alpha-D-glucosamine = UDP-N-acetyl-3-O-(1-carboxyvinyl)-alpha-D-glucosamine + phosphate [RHEA:18681]
Member: UDP-N-acetylmuramate--L-alanine ligase (EC 6.3.2.8). Genes: murC (SAMN04489745_2389, A0A1H4QUR5)
  UDP-N-acetyl-alpha-D-muramate + L-alanine + ATP = UDP-N-acetyl-alpha-D-muramoyl-L-alanine + ADP + phosphate + H(+) [RHEA:23372]
Member: UDP-N-acetylmuramoyl-tripeptide--D-alanyl-D-alanine ligase (EC 6.3.2.10). Genes: murF (SAMN04489745_2394, A0A1H4QV49)
  D-alanyl-D-alanine + UDP-N-acetyl-alpha-D-muramoyl-L-alanyl-gamma-D-glutamyl-meso-2,6-diaminopimelate + ATP = UDP-N-acetyl-alpha-D-muramoyl-L-alanyl-gamma-D-glutamyl-meso-2,6-diaminopimeloyl-D-alanyl-D-alanine + ADP + phosphate + H(+) [RHEA:28374]
Member: phospho-N-acetylmuramoyl-pentapeptide-transferase (EC 2.7.8.13). Genes: mraY (SAMN04489745_2393, A0A1H4QVD4)
  UDP-N-acetyl-alpha-D-muramoyl-L-alanyl-gamma-D-glutamyl-meso-2,6-diaminopimeloyl-D-alanyl-D-alanine + di-trans,octa-cis-undecaprenyl phosphate = di-trans,octa-cis-undecaprenyl diphospho-N-acetyl-alpha-D-muramoyl-L-alanyl-D-glutamyl-meso-2,6-diaminopimeloyl-D-alanyl-D-alanine + UMP [RHEA:28386]
Member: undecaprenyldiphospho-muramoylpentapeptide beta-N-acetylglucosaminyltransferase (EC 2.4.1.227). Genes: murG (SAMN04489745_2390, A0A1H4QUV3)
  di-trans,octa-cis-undecaprenyl diphospho-N-acetyl-alpha-D-muramoyl-L-alanyl-D-glutamyl-meso-2,6-diaminopimeloyl-D-alanyl-D-alanine + UDP-N-acetyl-alpha-D-glucosamine = di-trans,octa-cis-undecaprenyl diphospho-[N-acetyl-alpha-D-glucosaminyl-(1->4)]-N-acetyl-alpha-D-muramoyl-L-alanyl-D-glutamyl-meso-2,6-diaminopimeloyl-D-alanyl-D-alanine + UDP + H(+) [RHEA:31227]
Other members. Genes: murE (SAMN04489745_2395, A0A1H4QV55), SAMN04489745_2871 (A0A1H4SIN8)
